S-adenosyl-L-methionine biosynthesis in Paeniglutamicibacter gangotriensis Lz1y

Class: Amino-acid biosynthesis. Proteins placed by automatic annotation (unreviewed entries).

Sub-pathway: S-adenosyl-L-methionine from L-methionine
Step 1 of 1: methionine adenosyltransferase (EC 2.5.1.6). Genes: metK (ADIAG_02989, M7N762)
  L-methionine + ATP + H2O = S-adenosyl-L-methionine + phosphate + diphosphate [RHEA:21080]
